# Propanoate metabolism - Klebsiella ornithinolytica S12
KEGG pathway ron00640
Organism: Klebsiella ornithinolytica S12 (Prokaryotes > Bacteria > Enterobacteria > Klebsiella)
The steps and any description are KEGG's general ones. This genome's genes are matched to them by orthology.
Class: Metabolism > Carbohydrate metabolism

[Reactions]
  Propenoyl-CoA <=> 3-Hydroxypropionyl-CoA. 3-Hydroxypropionyl-CoA <=> Propenoyl-CoA + H2O (R03045, EC 4.2.1.17). Catalysed by enoyl-CoA hydratase: TE10_13015; 3-hydroxyacyl-CoA dehydrogenase / enoyl-CoA hydratase / 3-hydroxybutyryl-CoA epimerase: fadJ (TE10_20530); 3-hydroxyacyl-CoA dehydrogenase / enoyl-CoA hydratase / 3-hydroxybutyryl-CoA epimerase / enoyl-CoA isomerase: fadB (TE10_03330).
  3-Oxopropanoate => Acetyl-CoA. 3-Oxopropanoate + CoA + NAD+ <=> Acetyl-CoA + CO2 + NADH + H+ (R00705, EC 1.2.1.18, 1.2.1.27). Catalysed by malonate-semialdehyde dehydrogenase (acetylating) / methylmalonate-semialdehyde dehydrogenase: TE10_04835.
  3-Oxopropanoate => Acetyl-CoA. 3-Oxopropanoate + CoA + NADP+ <=> Acetyl-CoA + CO2 + NADPH + H+ (R00706, EC 1.2.1.18). Catalysed by malonate-semialdehyde dehydrogenase (acetylating) / methylmalonate-semialdehyde dehydrogenase: TE10_04835.
  (Z)-But-2-ene-1,2,3-tricarboxylate <=> (2S,3R)-3-Hydroxybutane-1,2,3-tricarboxylate. (2S,3R)-3-Hydroxybutane-1,2,3-tricarboxylate <=> (Z)-But-2-ene-1,2,3-tricarboxylate + H2O (R04425, EC 4.2.1.99). Catalysed by aconitate hydratase 2 / 2-methylisocitrate dehydratase: TE10_06370, TE10_13750; aconitate hydratase A / 2-methylisocitrate dehydratase: TE10_12540.
  (2S,3R)-3-Hydroxybutane-1,2,3-tricarboxylate <=> Succinate. (2S,3R)-3-Hydroxybutane-1,2,3-tricarboxylate <=> Pyruvate + Succinate (R00409, EC 4.1.3.30). Catalysed by isocitrate/methylisocitrate lyase: TE10_03585.
  Propanoyl-CoA <=> Propionyladenylate. Propionyladenylate + CoA <=> AMP + Propanoyl-CoA (R00926, EC 6.2.1.1). Catalysed by acetyl-CoA synthetase: TE10_03995.
  Propionyladenylate <=> Propanoate. ATP + Propanoate <=> Diphosphate + Propionyladenylate (R01354, EC 6.2.1.1). Catalysed by acetyl-CoA synthetase: TE10_03995.
  Propanoyl phosphate <=> Propanoyl-CoA. Propanoyl-CoA + Orthophosphate <=> Propanoyl phosphate + CoA (R00921, EC 2.3.1.8). Catalysed by phosphate acetyltransferase: TE10_20305; putative phosphotransacetylase: TE10_05265.
  2-Oxobutanoate <=> Propanoyl-CoA. 2-Oxobutanoate + CoA <=> Propanoyl-CoA + Formate (R06987, EC 2.3.1.54). Catalysed by formate C-acetyltransferase: TE10_10385.
  Enzyme N6-(dihydrolipoyl)lysine => Enzyme N6-(lipoyl)lysine. Enzyme N6-(dihydrolipoyl)lysine + NAD+ <=> Enzyme N6-(lipoyl)lysine + NADH + H+ (R07618, EC 1.8.1.4). Catalysed by dihydrolipoyl dehydrogenase: TE10_06350, TE10_14415.
  Propanoate <=> Propanoyl phosphate. ATP + Propanoate <=> ADP + Propanoyl phosphate (R01353, EC 2.7.2.1). Catalysed by acetate kinase: TE10_20300.
  Propenoyl-CoA => Propanoyl-CoA. Propanoyl-CoA + NADP+ <=> Propenoyl-CoA + NADPH + H+ (R00919, EC 1.3.1.-). Catalysed by acrylyl-CoA reductase (NADPH): TE10_25255.
  beta-Alanine <=> 3-Oxopropanoate. beta-Alanine + 2-Oxoglutarate <=> 3-Oxopropanoate + L-Glutamate (R00908, EC 2.6.1.19). Catalysed by 4-aminobutyrate aminotransferase: TE10_00695, TE10_11000.
  Acetyl-CoA => Malonyl-CoA. ATP + Acetyl-CoA + HCO3- <=> ADP + Orthophosphate + Malonyl-CoA (R00742, EC 6.4.1.2). Catalysed by acetyl-CoA carboxylase, biotin carboxylase subunit: TE10_25280; acetyl-CoA carboxylase carboxyl transferase subunit alpha: TE10_06735; acetyl-CoA carboxylase carboxyl transferase subunit beta: TE10_20445; acetyl-CoA carboxylase biotin carboxyl carrier protein: TE10_25275.
  (S)-Methylmalonate semialdehyde => Propanoyl-CoA. (S)-Methylmalonate semialdehyde + CoA + NAD+ <=> Propanoyl-CoA + CO2 + NADH + H+ (R00935, EC 1.2.1.27). Catalysed by malonate-semialdehyde dehydrogenase (acetylating) / methylmalonate-semialdehyde dehydrogenase: TE10_04835.
  Succinate <=> Succinyl-CoA. ATP + Succinate + CoA <=> ADP + Orthophosphate + Succinyl-CoA (R00405, EC 6.2.1.5). Catalysed by succinyl-CoA synthetase alpha subunit: TE10_09495; succinyl-CoA synthetase beta subunit: sucC (TE10_09490).
  Glycerone phosphate => Methylglyoxal. Glycerone phosphate <=> Methylglyoxal + Orthophosphate (R01016, EC 4.2.3.3). Catalysed by methylglyoxal synthase: mgsA (TE10_10640).
  Methylglyoxal => Hydroxyacetone. Methylglyoxal + NADPH + H+ <=> Hydroxyacetone + NADP+ (R02528, EC 1.1.1.-). Catalysed by NADP-dependent alcohol dehydrogenase: TE10_24160.
  Hydroxyacetone => Propane-1,2-diol. Propane-1,2-diol + NAD+ <=> Hydroxyacetone + NADH + H+ (R10717, EC 1.1.1.6). Catalysed by glycerol dehydrogenase: gldA (TE10_02835), gldA (TE10_24460).
  Propane-1,2-diol <=> (S)-Lactaldehyde. Propane-1,2-diol + NAD+ <=> (S)-Lactaldehyde + NADH + H+ (R02257, EC 1.1.1.77). Catalysed by lactaldehyde reductase: TE10_22715.
  (S)-Lactaldehyde <=> Methylglyoxal. (S)-Lactaldehyde + NAD+ <=> Methylglyoxal + NADH + H+ (R10715, EC 1.1.1.6). Catalysed by glycerol dehydrogenase: gldA.

[Compounds on the reference map, across all species]
Acetyl-CoA; Succinate; Thiamin diphosphate; Malonyl-CoA; Succinyl-CoA; beta-Alanine; Propanoyl-CoA; 2-Oxobutanoate; Glycerone phosphate; Propanoate; (S)-Lactate; 3-Oxopropanoate; (S)-Lactaldehyde; Propanal; Acrylic acid; Methylglyoxal; Propane-1,2-diol; (S)-Methylmalonyl-CoA; Propynoate; Lactoyl-CoA; Propenoyl-CoA; 3-Hydroxypropanoate; (R)-Methylmalonyl-CoA; Methylmalonate; 2-Methylcitrate; beta-Alanyl-CoA; Propanoyl phosphate; (Z)-But-2-ene-1,2,3-tricarboxylate; (2S,3R)-3-Hydroxybutane-1,2,3-tricarboxylate; Hydroxyacetone; 3-Hydroxypropionyl-CoA; Propane-1-ol; Propionyladenylate; 2-Hydroxybutanoic acid; 3-Oxopropionyl-CoA; (S)-Methylmalonate semialdehyde; Enzyme N6-(lipoyl)lysine; Enzyme N6-(dihydrolipoyl)lysine; 2-(alpha-Hydroxypropyl)thiamine diphosphate; Enzyme N6-(S-propyldihydrolipoyl)lysine; 2-Methyl-trans-aconitate

[Related pathways]
  Glycolysis / Gluconeogenesis; Citrate cycle (TCA cycle); Glycine, serine and threonine metabolism; Cysteine and methionine metabolism; Valine, leucine and isoleucine degradation; beta-Alanine metabolism; Pyruvate metabolism; C5-Branched dibasic acid metabolism; Pantothenate and CoA biosynthesis
